Gut microbiome atlas model msp_0476: Pentose and glucuronate interconversions
Organism: Muribaculaceae bacterium sp5 (metagenomic species pangenome msp_0476)
3 reactions.
The model file names no subsystems; reactions are grouped by the subsystem or pathway that their identifiers have in BiGG, VMH, KEGG or MetaCyc, so a group may be only a fragment of its pathway.

1. UDPglucose:NAD+ oxidoreductase (rxn00211), EC 1.1.1.22
   H2O + 2 NAD + UDP-glucose => 2 NADH + 3 H+ + UDPglucuronate  (cytosol)

2. D-xylose:NADP+ 1-oxidoreductase (rxn01042), EC 1.1.1.179
   NADP + Xylose <=> NADPH + H+ + D-Xylonolactone  (cytosol)

3. D-Altronate:NAD+ 3-oxidoreductase (rxn01857), EC 1.1.1.58
   NAD + D-Altronate <=> NADH + H+ + D-Tagaturonate  (cytosol)